A KEGG organism pathway
Organism: Emydura macquarii macquarii (eastern short-necked turtle) (Eukaryotes > Animals > Reptiles > Testudines)
Genes are placed on KEGG's reference pathway by orthology. The organism may not use every step.
Only part of this genome's gene assignments is listed here.

[Reaction sequence 1]
(1) Glycerone phosphate <=> D-Glyceraldehyde 3-phosphate. D-Glyceraldehyde 3-phosphate <=> Glycerone phosphate (R01015, EC 5.3.1.1). Catalysed by triosephosphate isomerase (TIM): TPI1 (137151622).
(2) D-Glyceraldehyde 3-phosphate <=> 3-Phospho-D-glyceroyl phosphate. D-Glyceraldehyde 3-phosphate + Orthophosphate + NAD+ <=> 3-Phospho-D-glyceroyl phosphate + NADH + H+ (R01061, EC 1.2.1.12). Catalysed by glyceraldehyde 3-phosphate dehydrogenase (phosphorylating): GAPDH (137151642).
(3) 3-Phospho-D-glyceroyl phosphate <=> 3-Phospho-D-glycerate. ATP + 3-Phospho-D-glycerate <=> ADP + 3-Phospho-D-glyceroyl phosphate (R01512, EC 2.7.2.3). Catalysed by phosphoglycerate kinase: PGK1 (137153156).
(4) 3-Phospho-D-glycerate <=> 2-Phospho-D-glycerate. 2-Phospho-D-glycerate <=> 3-Phospho-D-glycerate (R01518, EC 5.4.2.11). Catalysed by 2,3-bisphosphoglycerate-dependent phosphoglycerate mutase: PGAM1 (137146011), PGAM2 (137147919); bisphosphoglycerate/phosphoglycerate mutase: BPGM (137160575).
(5) 2-Phospho-D-glycerate <=> Phosphoenolpyruvate. 2-Phospho-D-glycerate <=> Phosphoenolpyruvate + H2O (R00658, EC 4.2.1.11). Catalysed by enolase 4: ENO4 (137161806).
(6) Phosphoenolpyruvate => Pyruvate. ATP + Pyruvate <=> ADP + Phosphoenolpyruvate (R00200, EC 2.7.1.40). Catalysed by pyruvate kinase: PKM (137158236); pyruvate kinase isozymes R/L: PKLR (137147245).

[Reaction sequence 2 (genes listed for only part of it)]
(1) alpha-D-Glucose => alpha-D-Glucose 6-phosphate. ATP + alpha-D-Glucose <=> ADP + alpha-D-Glucose 6-phosphate (R01786, EC 2.7.1.2). Catalysed by glucokinase: GCK (137151560).
(2) alpha-D-Glucose 6-phosphate <=> D-Fructose 6-phosphate. Reaction R13199.
(3) D-Fructose 6-phosphate => D-Fructose 1,6-bisphosphate. ATP + D-Fructose 6-phosphate <=> ADP + D-Fructose 1,6-bisphosphate (R00756, EC 2.7.1.11). Catalysed by 6-phosphofructokinase 1: PFKM (137141100), PFKL (137147049), PFKP (137149225).
(4) D-Fructose 1,6-bisphosphate <=> Glycerone phosphate + D-Glyceraldehyde 3-phosphate (R01068, EC 4.1.2.13). Catalysed by fructose-bisphosphate aldolase, class I: ALDOB (137156433), ALDOA (137163582), ALDOC (137164904).
(5) Glycerone phosphate <=> D-Glyceraldehyde 3-phosphate. Reaction R01015 (TPI1), as in step 1 of reaction sequence 1.
(6) D-Glyceraldehyde 3-phosphate <=> 3-Phospho-D-glyceroyl phosphate. Reaction R01061 (GAPDH), as in step 2 of reaction sequence 1.
(7) 3-Phospho-D-glyceroyl phosphate <=> 3-Phospho-D-glycerate. Reaction R01512 (PGK1), as in step 3 of reaction sequence 1.
(8) 3-Phospho-D-glycerate <=> 2-Phospho-D-glycerate. Reaction R01518 (PGAM1, PGAM2, BPGM), as in step 4 of reaction sequence 1.
(9) 2-Phospho-D-glycerate <=> Phosphoenolpyruvate. Reaction R00658 (ENO4), as in step 5 of reaction sequence 1.
(10) Phosphoenolpyruvate => Pyruvate. Reaction R00200 (PKM, PKLR), as in step 6 of reaction sequence 1.

[Further reactions]
- Pyruvate + Thiamin diphosphate => 2-(alpha-Hydroxyethyl)thiamine diphosphate. Pyruvate + Thiamin diphosphate <=> 2-(alpha-Hydroxyethyl)thiamine diphosphate + CO2 (R00014, EC 1.2.4.1). Catalysed by pyruvate dehydrogenase E1 component subunit beta: PDHB (137148442).
- 2-(alpha-Hydroxyethyl)thiamine diphosphate + Enzyme N6-(lipoyl)lysine <=> [Dihydrolipoyllysine-residue acetyltransferase] S-acetyldihydrolipoyllysine + Thiamin diphosphate (R03270, EC 1.2.4.1). Catalysed by pyruvate dehydrogenase E1 component subunit beta: PDHB.
- [Dihydrolipoyllysine-residue acetyltransferase] S-acetyldihydrolipoyllysine <=> Acetyl-CoA + Enzyme N6-(dihydrolipoyl)lysine. Acetyl-CoA + Enzyme N6-(dihydrolipoyl)lysine <=> CoA + [Dihydrolipoyllysine-residue acetyltransferase] S-acetyldihydrolipoyllysine (R02569, EC 2.3.1.12). Catalysed by pyruvate dehydrogenase E2 component (dihydrolipoyllysine-residue acetyltransferase): DLAT (137164550).
- Enzyme N6-(dihydrolipoyl)lysine <=> Enzyme N6-(lipoyl)lysine. Enzyme N6-(dihydrolipoyl)lysine + NAD+ <=> Enzyme N6-(lipoyl)lysine + NADH + H+ (R07618, EC 1.8.1.4). Catalysed by dihydrolipoyl dehydrogenase: DLD (137163935).
- alpha-D-Glucose <=> beta-D-Glucose (R01602, EC 5.1.3.3). Catalysed by aldose 1-epimerase: GALM (137143210).
- beta-D-Glucose => beta-D-Glucose 6-phosphate. ATP + beta-D-Glucose <=> ADP + beta-D-Glucose 6-phosphate (R01600, EC 2.7.1.2). Catalysed by glucokinase: GCK.
- 3-Phospho-D-glyceroyl phosphate <=> 2,3-Bisphospho-D-glycerate (R01662, EC 5.4.2.4). Catalysed by bisphosphoglycerate/phosphoglycerate mutase: BPGM.
- 2,3-Bisphospho-D-glycerate <=> 3-Phospho-D-glycerate. 2,3-Bisphospho-D-glycerate + Protein histidine <=> 3-Phospho-D-glycerate + Protein N(tau)-phospho-L-histidine (R01516, EC 5.4.2.11). Catalysed by bisphosphoglycerate/phosphoglycerate mutase: BPGM.
- 2,3-Bisphospho-D-glycerate => 2-Phospho-D-glycerate. 2,3-Bisphospho-D-glycerate + H2O <=> 2-Phospho-D-glycerate + Orthophosphate (R09532, EC 3.1.3.80). Catalysed by multiple inositol-polyphosphate phosphatase / 2,3-bisphosphoglycerate 3-phosphatase: MINPP1 (137156116).
- Acetate => Acetyl-CoA. ATP + Acetate + CoA <=> AMP + Diphosphate + Acetyl-CoA (R00235, EC 6.2.1.1). Catalysed by acetyl-CoA synthetase: ACSS1 (137143253), 137143542, ACSS2 (137157227).
- Acetaldehyde <=> Acetate. Acetaldehyde + NAD+ + H2O <=> Acetate + NADH + H+ (R00710, EC 1.2.1.3). Catalysed by aldehyde dehydrogenase family 9 member A1: ALDH9A1 (137142991).
- (S)-Lactate <=> Pyruvate. (S)-Lactate + NAD+ <=> Pyruvate + NADH + H+ (R00703, EC 1.1.1.27). Catalysed by L-lactate dehydrogenase: 137148113, LDHB (137160615).
- Ethanol <=> Acetaldehyde. Ethanol + NADP+ <=> Acetaldehyde + NADPH + H+ (R00746, EC 1.1.1.2). Catalysed by alcohol dehydrogenase (NADP+): AKR1A1 (137166155).
- Ethanol <=> Acetaldehyde. Ethanol + NAD+ <=> Acetaldehyde + NADH + H+ (R00754, EC 1.1.1.1). Catalysed by S-(hydroxymethyl)glutathione dehydrogenase / alcohol dehydrogenase: 137159047; alcohol dehydrogenase 4: 137159046.
- D-Glucose 1-phosphate <=> alpha-D-Glucose 6-phosphate (R00959, EC 5.4.2.2). Catalysed by phosphoglucomutase: PGM1 (137144997).

This pathway is Glycolysis / Gluconeogenesis - Emydura macquarii macquarii (eastern short-necked turtle).
KEGG pathway emq00010
Class: Metabolism > Carbohydrate metabolism

[Modules complete in this genome]
- Glycolysis, core module involving three-carbon compounds (M00002)
- Gluconeogenesis, oxaloacetate => fructose-6P (M00003)
